# Alanine, aspartate and glutamate metabolism - Vibrio ostreae
KEGG pathway vos00250
Organism: Vibrio ostreae (Prokaryotes > Bacteria > other Gammaproteobacteria > Vibrio)
Genes are placed on KEGG's reference pathway by orthology. The organism may not use every step.
Only part of this genome's gene assignments is listed here.
Class: Metabolism > Amino acid metabolism

## GABA (gamma-Aminobutyrate) shunt (module M00027, partly present)
Step 1: L-Glutamate => 4-Aminobutanoate. Reaction R00261.
Step 2: 4-Aminobutanoate <=> Succinate semialdehyde. 4-Aminobutanoate + 2-Oxoglutarate <=> Succinate semialdehyde + L-Glutamate (R01648, EC 2.6.1.19). Catalysed by 4-aminobutyrate aminotransferase / (S)-3-amino-2-methylpropionate transaminase / 5-aminovalerate transaminase: gabT (KNV97_06500).
Step 3: Succinate semialdehyde => Succinate. Succinate semialdehyde + NAD+ + H2O <=> Succinate + NADH + H+ (R00713, EC 1.2.1.16). Catalysed by succinate-semialdehyde dehydrogenase / glutarate-semialdehyde dehydrogenase: KNV97_12510. Alternatively: Succinate semialdehyde + NADP+ + H2O <=> Succinate + NADPH + H+ (R00714, EC 1.2.1.16, 1.2.1.79). Catalysed by succinate-semialdehyde dehydrogenase / glutarate-semialdehyde dehydrogenase: KNV97_12510.

## Further reactions
  L-Glutamate <=> Ammonia + 2-Oxoglutarate. L-Glutamate + NADP+ + H2O <=> 2-Oxoglutarate + Ammonia + NADPH + H+ (R00248, EC 1.4.1.13). Catalysed by glutamate synthase (NADPH) large chain: gltB (KNV97_15645), gltB (KNV97_15655).
  L-Glutamine + 2-Oxoglutarate => L-Glutamate. 2 L-Glutamate + NADP+ <=> L-Glutamine + 2-Oxoglutarate + NADPH + H+ (R00114, EC 1.4.1.13). Catalysed by glutamate synthase (NADPH) large chain: gltB.
  L-Glutamate => L-Glutamine. ATP + L-Glutamate + Ammonia <=> ADP + Orthophosphate + L-Glutamine (R00253, EC 6.3.1.2). Catalysed by glutamine synthetase: glnA (KNV97_19585).
  L-Glutamine => Ammonia + L-Glutamate. L-Glutamine + H2O <=> L-Glutamate + Ammonia (R00256, EC 3.5.1.2, 6.3.5.5). Catalysed by glutaminase: glsB (KNV97_16720); carbamoyl-phosphate synthase large subunit: carB (KNV97_15710); carbamoyl-phosphate synthase small subunit: carA (KNV97_15715).
  L-Glutamine => Carbamoyl phosphate. 2 ATP + L-Glutamine + HCO3- + H2O <=> 2 ADP + Orthophosphate + L-Glutamate + Carbamoyl phosphate (R00575, EC 6.3.5.5). Catalysed by carbamoyl-phosphate synthase large subunit: carB; carbamoyl-phosphate synthase small subunit: carA.
  L-Glutamine => 5-Phosphoribosylamine. 5-Phosphoribosylamine + Diphosphate + L-Glutamate <=> L-Glutamine + 5-Phospho-alpha-D-ribose 1-diphosphate + H2O (R01072, EC 2.4.2.14). Catalysed by amidophosphoribosyltransferase: purF (KNV97_14145).
  (S)-1-Pyrroline-5-carboxylate <=> L-Glutamate. (S)-1-Pyrroline-5-carboxylate + NAD+ + 2 H2O <=> L-Glutamate + NADH + H+ (R00707, EC 1.2.1.88). Catalysed by RHH-type transcriptional regulator, proline utilization regulon repressor / proline dehydrogenase / delta 1-pyrroline-5-carboxylate dehydrogenase: putA (KNV97_04565).
  (S)-1-Pyrroline-5-carboxylate <=> L-Glutamate. (S)-1-Pyrroline-5-carboxylate + NADP+ + 2 H2O <=> L-Glutamate + NADPH + H+ (R00708, EC 1.2.1.88). Catalysed by RHH-type transcriptional regulator, proline utilization regulon repressor / proline dehydrogenase / delta 1-pyrroline-5-carboxylate dehydrogenase: putA.
  Pyruvate => L-Alanine. L-Alanine + NAD+ + H2O <=> Pyruvate + Ammonia + NADH + H+ (R00396, EC 1.4.1.1). Catalysed by alanine dehydrogenase: ald (KNV97_13000).
  L-Alanine => Pyruvate. L-Alanine + Glyoxylate <=> Pyruvate + Glycine (R00369, EC 2.6.1.44). Catalysed by alanine-glyoxylate transaminase / serine-glyoxylate transaminase / serine-pyruvate transaminase: KNV97_17060.
  L-Aspartate => Oxaloacetate. L-Aspartate + H2O + Oxygen <=> Oxaloacetate + Ammonia + Hydrogen peroxide (R00357, EC 1.4.3.16). Catalysed by L-aspartate oxidase: nadB (KNV97_20960).
  L-Asparagine => L-Aspartate. L-Asparagine + H2O <=> L-Aspartate + Ammonia (R00485, EC 3.5.1.1). Catalysed by L-asparaginase: ansA (KNV97_13380).
  L-Aspartate <=> L-Asparagine. ATP + L-Aspartate + L-Glutamine + H2O <=> AMP + Diphosphate + L-Asparagine + L-Glutamate (R00578, EC 6.3.5.4). Catalysed by asparagine synthase (glutamine-hydrolysing): asnB (KNV97_14205).
  N6-(1,2-Dicarboxyethyl)-AMP => Fumarate. N6-(1,2-Dicarboxyethyl)-AMP <=> Fumarate + AMP (R01083, EC 4.3.2.2). Catalysed by adenylosuccinate lyase: purB (KNV97_09370).
  L-Aspartate => N-Carbamoyl-L-aspartate. Carbamoyl phosphate + L-Aspartate <=> Orthophosphate + N-Carbamoyl-L-aspartate (R01397, EC 2.1.3.2). Catalysed by aspartate carbamoyltransferase catalytic subunit: pyrB (KNV97_20700); aspartate carbamoyltransferase regulatory subunit: pyrI (KNV97_20695).
  N-(L-Arginino)succinate => Fumarate. N-(L-Arginino)succinate <=> Fumarate + L-Arginine (R01086, EC 4.3.2.1). Catalysed by argininosuccinate lyase / amino-acid N-acetyltransferase: argH (KNV97_20105).
